Organism: Ktedonosporobacter rubrisoli. Proteins placed by automatic annotation (unreviewed entries).

Sub-pathway: N-formimidoyl-L-glutamate from L-histidine
Step 1 of 3: histidine ammonia-lyase (EC 4.3.1.3). Genes: hutH (EPA93_32090, A0A4P6JXJ7)
  L-histidine = trans-urocanate + NH4(+) [RHEA:21232]
Step 2 of 3: urocanate hydratase (EC 4.2.1.49). Genes: hutU (EPA93_26515, A0A4P6JUN1)
  4-imidazolone-5-propanoate = trans-urocanate + H2O [RHEA:13101]
Step 3 of 3: imidazolonepropionase (EC 3.5.2.7). Genes: hutI (EPA93_32100, A0A4P6JZ59)
  4-imidazolone-5-propanoate + H2O = N-formimidoyl-L-glutamate [RHEA:23660]

Pathway: L-histidine degradation into L-glutamate (amino-acid degradation) in Ktedonosporobacter rubrisoli.
